Sphingolipid metabolism - Corvus cornix (hooded crow)
KEGG pathway ccw00600
Organism: Corvus cornix (hooded crow) (Eukaryotes > Animals > Birds > Passeriformes)
Genes are placed on KEGG's reference pathway by orthology. The organism may not use every step.
Class: Metabolism > Lipid metabolism

[Sphingosine biosynthesis (module M00099, complete in this genome)]
Step 1: Palmitoyl-CoA => 3-Dehydrosphinganine. Palmitoyl-CoA + L-Serine <=> 3-Dehydrosphinganine + CoA + CO2 (R01281, EC 2.3.1.50). Catalysed by serine palmitoyltransferase: SPTLC2 (104685489), SPTLC1 (104689808), SPTLC3 (104691532).
Step 2: 3-Dehydrosphinganine => Sphinganine. Sphinganine + NADP+ <=> 3-Dehydrosphinganine + NADPH + H+ (R02978, EC 1.1.1.102). Catalysed by 3-dehydrosphinganine reductase: KDSR (104698171).
Step 3: Sphinganine => Dihydroceramide. Acyl-CoA + Sphinganine <=> CoA + Dihydroceramide (R06517, EC 2.3.1.291, 2.3.1.297, 2.3.1.298, 2.3.1.299). Catalysed by sphingoid base N-stearoyltransferase: CERS1 (104697388); sphingoid base N-palmitoyltransferase: CERS6 (104694173); very-long-chain ceramide synthase: 104696922, 104696921; very-long-chain ceramide synthase / ultra-long-chain ceramide synthase: CERS3 (104683905).
Step 4: Dihydroceramide => N-Acylsphingosine. Dihydroceramide + 2 Ferrocytochrome b5 + Oxygen + 2 H+ <=> N-Acylsphingosine + 2 Ferricytochrome b5 + 2 H2O (R06519, EC 1.14.19.17). Catalysed by sphingolipid 4-desaturase/C4-monooxygenase: DEGS1 (104685558), DEGS2 (104686450).
Step 5: N-Acylsphingosine => Sphingosine. N-Acylsphingosine + H2O <=> Fatty acid + Sphingosine (R01494, EC 3.5.1.23). Catalysed by alkaline ceramidase: ACER1 (104696975), ACER2 (104685277); acid ceramidase: ASAH1 (104690859); neutral ceramidase: ASAH2 (104695104).

[Lactosylceramide biosynthesis (module M00066, complete in this genome)]
Step 1: N-Acylsphingosine => Glucosylceramide. UDP-glucose + N-Acylsphingosine <=> UDP + Glucosylceramide (R01497, EC 2.4.1.80). Catalysed by ceramide glucosyltransferase: UGCG (104690512).
Step 2: Glucosylceramide => Lactosylceramide. Glucosylceramide + UDP-alpha-D-galactose <=> Lactosylceramide + UDP (R03354, EC 2.4.1.274). Catalysed by beta-1,4-galactosyltransferase 6: B4GALT6 (104690421); beta-1,4-galactosyltransferase 5: B4GALT5 (104687783).

[Sphingosine degradation (module M00100, complete in this genome)]
Step 1: Sphingosine => Sphingosine 1-phosphate. Sphingosine + ATP <=> Sphingosine 1-phosphate + ADP (R01926, EC 2.7.1.91). Catalysed by sphingosine kinase: SPHK1 (104694392).
Step 2: Sphingosine 1-phosphate => Ethanolamine phosphate. Sphingosine 1-phosphate <=> Ethanolamine phosphate + Hexadecenal (R06516, EC 4.1.2.27). Catalysed by sphinganine-1-phosphate aldolase: SGPL1 (104690130).

[Sulfoglycolipids biosynthesis, ceramide/1-alkyl-2-acylglycerol => sulfatide/seminolipid (module M00067, complete in this genome)]
Step 1: N-Acylsphingosine => Galactosylceramide. UDP-alpha-D-galactose + N-Acylsphingosine <=> UDP + Galactosylceramide (R01500, EC 2.4.1.47). Catalysed by ceramide galactosyltransferase: UGT8 (104696845), 104697059.
Step 2: Galactosylceramide => Sulfatide. 3'-Phosphoadenylyl sulfate + Galactosylceramide <=> Adenosine 3',5'-bisphosphate + Sulfatide (R04017, EC 2.8.2.11). Catalysed by galactosylceramide sulfotransferase: GAL3ST1 (104694982).
Step 3: New starting compound: 1-Alkyl-2-acylglycerol => Galactosyl-1-alkyl-2-acylglycerol. 1-Alkyl-2-acylglycerol + UDP-alpha-D-galactose <=> Galactosyl-1-alkyl-2-acylglycerol + UDP (R10804, EC 2.4.1.47). Catalysed by ceramide galactosyltransferase: UGT8, 104697059.
Step 4: Galactosyl-1-alkyl-2-acylglycerol => Seminolipid. 3'-Phosphoadenylyl sulfate + Galactosyl-1-alkyl-2-acylglycerol <=> Adenosine 3',5'-bisphosphate + Seminolipid (R10805, EC 2.8.2.11). Catalysed by galactosylceramide sulfotransferase: GAL3ST1.

[Further reactions]
- Dihydroceramide => Sphinganine. Dihydroceramide + H2O <=> Fatty acid + Sphinganine (R06518, EC 3.5.1.23). Catalysed by dihydroceramidase: ACER3 (104690284); acid ceramidase: ASAH1; neutral ceramidase: ASAH2.
- Sphinganine => Sphinganine 1-phosphate. ATP + Sphinganine <=> ADP + Sphinganine 1-phosphate (R02976, EC 2.7.1.91). Catalysed by sphingosine kinase: SPHK1.
- Sphinganine 1-phosphate => Ethanolamine phosphate. Sphinganine 1-phosphate <=> Ethanolamine phosphate + Hexadecanal (R02464, EC 4.1.2.27). Catalysed by sphinganine-1-phosphate aldolase: SGPL1.
- Sphinganine 1-phosphate => Sphinganine. Sphinganine 1-phosphate + H2O <=> Sphinganine + Orthophosphate (R06520, EC 3.1.3.4). Catalysed by phospholipid phosphatase: PLPP1 (104686671), PLPP2 (104697003), PLPP3 (104695166); sphingosine-1-phosphate phosphatase 1: SGPP1 (104688935); sphingosine-1-phosphate phosphotase 2: SGPP2 (104693093).
- Phytoceramide => Phytosphingosine. Phytoceramide + H2O <=> Fatty acid + Phytosphingosine (R06528, EC 3.5.1.23). Catalysed by acid ceramidase: ASAH1; neutral ceramidase: ASAH2.
- N-Acylsphingosine => Ceramide 1-phosphate. ATP + N-Acylsphingosine <=> ADP + Ceramide 1-phosphate (R01495, EC 2.7.1.138). Catalysed by ceramide kinase: CERK (104686910).
- Ceramide 1-phosphate => N-Acylsphingosine. Ceramide 1-phosphate + H2O <=> N-Acylsphingosine + Orthophosphate (R06522, EC 3.1.3.4). Catalysed by phospholipid phosphatase: PLPP1, PLPP2, PLPP3; sphingosine-1-phosphate phosphatase 1: SGPP1; sphingosine-1-phosphate phosphotase 2: SGPP2.
- Galactosylceramide => N-Acylsphingosine. Galactosylceramide + H2O <=> D-Galactose + N-Acylsphingosine (R03617, EC 3.2.1.46). Catalysed by galactosylceramidase: GALC (104688651).
- Sphingomyelin => N-Acylsphingosine. Sphingomyelin + H2O <=> N-Acylsphingosine + Choline phosphate (R02541, EC 3.1.4.12). Catalysed by sphingomyelin phosphodiesterase: SMPD1 (104698101); sphingomyelin phosphodiesterase 2: SMPD2 (104692393); sphingomyelin phosphodiesterase 3: SMPD3 (104687486); sphingomyelin phosphodiesterase 4: SMPD4 (104688764); ectonucleotide pyrophosphatase/phosphodiesterase family member 7: ENPP7 (104698211).
- N-Acylsphingosine <=> Sphingomyelin. N-Acylsphingosine + Phosphatidylcholine <=> Sphingomyelin + 1,2-Diacyl-sn-glycerol (R08969, EC 2.7.8.27). Catalysed by sphingomyelin synthase / ceramide phosphoethanolamine synthase / phosphatidylethanolamine phospholipase C: SGMS1 (104695075), SGMS2 (104697118).
- N-Acylsphingosine => Ceramide phosphoethanolamine. Phosphatidylethanolamine + N-Acylsphingosine <=> Ceramide phosphoethanolamine + 1,2-Diacyl-sn-glycerol (R13541, EC 2.7.8.48). Catalysed by sphingomyelin synthase / ceramide phosphoethanolamine synthase / phosphatidylethanolamine phospholipase C: SGMS1, SGMS2.
- Digalactosylceramide => Galactosylceramide. Digalactosylceramide + H2O <=> Galactosylceramide + D-Galactose (R04019, EC 3.2.1.22). Catalysed by alpha-galactosidase: GLA (104691648).
- Digalactosylceramide => Digalactosylceramide sulfate. 3'-Phosphoadenylyl sulfate + Digalactosylceramide <=> Adenosine 3',5'-bisphosphate + Digalactosylceramide sulfate (R05105, EC 2.8.2.11). Catalysed by galactosylceramide sulfotransferase: GAL3ST1.
- Sphingosine => N-Acylsphingosine. Acyl-CoA + Sphingosine <=> CoA + N-Acylsphingosine (R01496, EC 2.3.1.291, 2.3.1.297, 2.3.1.298, 2.3.1.299). Catalysed by sphingoid base N-stearoyltransferase: CERS1; sphingoid base N-palmitoyltransferase: CERS6; very-long-chain ceramide synthase: 104696922, 104696921; very-long-chain ceramide synthase / ultra-long-chain ceramide synthase: CERS3.
- Sphingosine => Psychosine. UDP-alpha-D-galactose + Sphingosine <=> UDP + Psychosine (R01928, EC 2.4.1.47). Catalysed by ceramide galactosyltransferase: UGT8, 104697059.
- Psychosine => Sphingosine. Psychosine + H2O <=> D-Galactose + Sphingosine (R13179, EC 3.2.1.46). Catalysed by galactosylceramidase: GALC.
- Glucosylceramide => N-Acylsphingosine. Glucosylceramide + H2O <=> D-Glucose + N-Acylsphingosine (R01498, EC 3.2.1.45). Catalysed by non-lysosomal glucosylceramidase: GBA2 (104686578).
- Lactosylceramide => Glucosylceramide. Lactosylceramide + H2O <=> Glucosylceramide + D-Galactose (R03355, EC 3.2.1.23). Catalysed by beta-galactosidase: GLB1 (104688996).
- Lactosylceramide => Lactosylceramide sulfate. 3'-Phosphoadenylyl sulfate + Lactosylceramide <=> Adenosine 3',5'-bisphosphate + Lactosylceramide sulfate (R12960, EC 2.8.2.11). Catalysed by galactosylceramide sulfotransferase: GAL3ST1.
- Gangliotriaosylceramide-II3 sulfate => Lactosylceramide sulfate. Gangliotriaosylceramide-II3 sulfate + H2O <=> Lactosylceramide sulfate + N-Acetyl-D-galactosamine (R12963, EC 3.2.1.52). Catalysed by hexosaminidase: HEXB (104685139), HEXA (104697509).
- Sphingosine 1-phosphate => Sphingosine. Sphingosine 1-phosphate + H2O <=> Sphingosine + Orthophosphate (R06521, EC 3.1.3.4). Catalysed by phospholipid phosphatase: PLPP1, PLPP2, PLPP3; sphingosine-1-phosphate phosphatase 1: SGPP1; sphingosine-1-phosphate phosphotase 2: SGPP2.
- GM4 => Galactosylceramide. Galactosylceramide + N-Acetylneuraminate <=> GM4 + H2O (R04018, EC 3.2.1.18). Catalysed by sialidase-2/3/4: NEU2 (104683677), NEU4 (104696746), NEU3 (109143196).
- Globoside => alpha-D-Galactosyl-(1->4)-beta-D-galactosyl-(1->4)-beta-D-glucosyl-(1<->1)-ceramide. alpha-D-Galactosyl-(1->4)-beta-D-galactosyl-(1->4)-beta-D-glucosyl-(1<->1)-ceramide + N-Acetyl-D-galactosamine <=> Globoside + H2O (R04184, EC 3.2.1.52). Catalysed by hexosaminidase: HEXB, HEXA.
- alpha-D-Galactosyl-(1->4)-beta-D-galactosyl-(1->4)-beta-D-glucosyl-(1<->1)-ceramide => Lactosylceramide. alpha-D-Galactosyl-(1->4)-beta-D-galactosyl-(1->4)-beta-D-glucosyl-(1<->1)-ceramide + H2O <=> D-Galactose + Lactosylceramide (R03618, EC 3.2.1.22). Catalysed by alpha-galactosidase: GLA.
- D-Galactosyl-N-acetyl-D-galactosaminyl-(N-acetylneuraminyl)-D-galactosyl-D-glucosylceramide => N-Acetyl-D-galactosaminyl-(N-acetylneuraminyl)-D-galactosyl-D-glucosylceramide. D-Galactosyl-N-acetyl-D-galactosaminyl-(N-acetylneuraminyl)-D-galactosyl-D-glucosylceramide + H2O <=> N-Acetyl-D-galactosaminyl-(N-acetylneuraminyl)-D-galactosyl-D-glucosylceramide + D-Galactose (R04633, EC 3.2.1.23). Catalysed by beta-galactosidase: GLB1.
- N-Acetyl-D-galactosaminyl-(N-acetylneuraminyl)-D-galactosyl-D-glucosylceramide => GM3. N-Acetyl-D-galactosaminyl-(N-acetylneuraminyl)-D-galactosyl-D-glucosylceramide + H2O <=> GM3 + N-Acetyl-D-galactosamine (R04586, EC 3.2.1.52). Catalysed by hexosaminidase: HEXB, HEXA.
- GM3 => Lactosylceramide. Lactosylceramide + N-Acetylneuraminate <=> GM3 + H2O (R03491, EC 3.2.1.18). Catalysed by sialidase-2/3/4: NEU2, NEU4, NEU3.
- GA1 => GA2. GA1 + H2O <=> GA2 + D-Galactose (R05112, EC 3.2.1.23). Catalysed by beta-galactosidase: GLB1.
- GA2 => Lactosylceramide. GA2 + H2O <=> Lactosylceramide + N-Acetyl-D-galactosamine (R03492, EC 3.2.1.52). Catalysed by hexosaminidase: HEXB, HEXA.
- D-Glucosylsphingosine => Sphingosine. D-Glucosylsphingosine + H2O <=> D-Glucose + Sphingosine (R13178, EC 3.2.1.45). Catalysed by non-lysosomal glucosylceramidase: GBA2.

[Other genes on the map]
- GM2A (104689687): ganglioside GM2 activator [K12383]
- PSAP (104690138): prosaposin isoform X7 [K12382]
- 104690227: prosaposin-like isoform X1 [K12382]

[Modules complete in this genome]
- Lactosylceramide biosynthesis (M00066)
- Sphingosine biosynthesis (M00099)
- Sphingosine degradation (M00100)
- Sulfoglycolipids biosynthesis, ceramide/1-alkyl-2-acylglycerol => sulfatide/seminolipid (M00067)
- Ceramide biosynthesis (M00094)
